Coenzyme A biosynthesis in Paraburkholderia acidisoli

Class: Cofactor biosynthesis. Proteins placed by automatic annotation (unreviewed entries).

Sub-pathway: CoA from (R)-pantothenate
Step 1 of 5: pantothenate kinase (EC 2.7.1.33). Genes: coaX (FAZ98_01015, A0A7Z2GJW0)
  (R)-pantothenate + ATP = (R)-4'-phosphopantothenate + ADP + H(+) [RHEA:16373]
Step 3 of 5: phosphopantothenoylcysteine decarboxylase (EC 4.1.1.36); phosphopantothenate--cysteine ligase (CTP) (EC 6.3.2.5). Genes: coaBC (FAZ98_10660, A0A7Z2GJI0)
  N-[(R)-4-phosphopantothenoyl]-L-cysteine + H(+) = (R)-4'-phosphopantetheine + CO2 [RHEA:16793]
  (R)-4'-phosphopantothenate + L-cysteine + CTP = N-[(R)-4-phosphopantothenoyl]-L-cysteine + CMP + diphosphate + H(+) [RHEA:19397]
Step 4 of 5: pantetheine-phosphate adenylyltransferase (EC 2.7.7.3). Genes: coaD (FAZ98_01370, A0A7Z2GER9)
  (R)-4'-phosphopantetheine + ATP + H(+) = 3'-dephospho-CoA + diphosphate [RHEA:19801]
Step 5 of 5: dephospho-CoA kinase (EC 2.7.1.24). Genes: coaE (FAZ98_12045, A0A7Z2GJ31)
  3'-dephospho-CoA + ATP = ADP + CoA + H(+) [RHEA:18245]
